Staphyloxanthin biosynthesis in Allochromatium humboldtianum

Class: Carotenoid biosynthesis. Proteins placed by automatic annotation (unreviewed entries).

Other members. Genes: HW932_13930 (A0A850RHF2)
